S-adenosyl-L-methionine biosynthesis in Dictyobacter vulcani

Class: Amino-acid biosynthesis. Proteins placed by automatic annotation (unreviewed entries).

Sub-pathway: S-adenosyl-L-methionine from L-methionine
Step 1 of 1: methionine adenosyltransferase (EC 2.5.1.6). Genes: metK (KDW_34780, A0A5J4KVT6)
  L-methionine + ATP + H2O = S-adenosyl-L-methionine + phosphate + diphosphate [RHEA:21080]
